S-adenosyl-L-methionine biosynthesis in Emberiza fucata

Class: Amino-acid biosynthesis. Proteins placed by automatic annotation (unreviewed entries).

Sub-pathway: S-adenosyl-L-methionine from L-methionine
Step 1 of 1: methionine adenosyltransferase (EC 2.5.1.6). Genes: Mat1a (EMBFUC_R04953, A0A7K4V0P4)
  L-methionine + ATP + H2O = S-adenosyl-L-methionine + phosphate + diphosphate [RHEA:21080]

Not placed at a step:
Other members. Genes: Mat2b (EMBFUC_R01621, A0A7K4UWY8), Mat2a_1 (EMBFUC_R08214, A0A7K4VV98)
